Organism: Aegilops tauschii
Source: MapMan bin assignment (PLAZA 5.0)

Factor (3):
AET3Gv20601100, AET4Gv20028700, AET5Gv20839400

Factor (4):
AET7Gv20968500, AET4Gv20568000, AET2Gv20427700, AET6Gv20425100

MapMan bin: Vesicle trafficking > post-Golgi trafficking > coat protein recruiting > ARF-GTPase guanyl-nucleotide exchange
Identifier: 22.3.2.2
Parent bin: Vesicle trafficking > post-Golgi trafficking > coat protein recruiting
Child terms with annotated genes: Vesicle trafficking > post-Golgi trafficking > coat protein recruiting > ARF-GTPase guanyl-nucleotide exchange > ARF-GEF factor (GBF) (3); Vesicle trafficking > post-Golgi trafficking > coat protein recruiting > ARF-GTPase guanyl-nucleotide exchange > ARF-GEF factor (BIG) (4)
